MapMan bin: Cytoskeleton organisation > microfilament network
Species: Oryza sativa ssp. indica
Database: MapMan bin assignment (PLAZA 5.0)
Identifier: 20.2
Parent bin: Cytoskeleton organisation
Child terms with annotated genes: Cytoskeleton organisation > microfilament network > actin filament protein (10); Cytoskeleton organisation > microfilament network > actin polymerisation (55); Cytoskeleton organisation > microfilament network > actin organisation (5); Cytoskeleton organisation > microfilament network > myosin microfilament-based motor protein activities (24); Cytoskeleton organisation > microfilament network > actin-membrane compartment interaction (14)

Cytoskeleton organisation > microfilament network > actin filament protein (10):
OsR498G0102400100.01 OsR498G0102750600.01 OsR498G0306938500.01 OsR498G0307332800.01 OsR498G0509574600.01 OsR498G0510924000.01 OsR498G1019021500.01 OsR498G1119468300.01 OsR498G1221004400.01 OsR498G1222189900.01

Cytoskeleton organisation > microfilament network > actin polymerisation (55):
OsR498G0100384300.01, OsR498G0100500300.01, OsR498G0101113500.01, OsR498G0101290900.01, OsR498G0101566200.01, OsR498G0101676700.01, OsR498G0102040800.01, OsR498G0102509600.01, OsR498G0203015300.01, OsR498G0203294900.01, OsR498G0204202000.01, OsR498G0204238700.01, OsR498G0204660100.01, OsR498G0204737000.01, OsR498G0204929400.01, OsR498G0205009000.01, OsR498G0305218900.01, OsR498G0305420500.01, OsR498G0305553600.01, OsR498G0305760200.01, OsR498G0305980300.01, OsR498G0306053300.01, OsR498G0307151600.01, OsR498G0307274900.01, OsR498G0307286300.01,
OsR498G0307286500.01, OsR498G0307367300.01, OsR498G0407410600.01, OsR498G0407816800.01, OsR498G0408707600.01, OsR498G0408881000.01, OsR498G0409054800.01, OsR498G0409230400.01, OsR498G0509566100.01, OsR498G0509597700.01, OsR498G0509751300.01, OsR498G0511421500.01, OsR498G0613102400.01, OsR498G0714099400.01, OsR498G0714314300.01, OsR498G0714526000.01, OsR498G0714668100.01, OsR498G0714692000.01, OsR498G0815107400.01, OsR498G0815512900.01, OsR498G0815633900.01, OsR498G0816137900.01, OsR498G0816564000.01, OsR498G0917803700.01, OsR498G1018061500.01,
OsR498G1018437300.01, OsR498G1018438600.01, OsR498G1018515600.01, OsR498G1019058200.01, OsR498G1120349900.01

Cytoskeleton organisation > microfilament network > actin organisation (5):
- OsR498G0102167200.01
- OsR498G0306957400.01
- OsR498G0816205500.01
- OsR498G0306001600.01
- OsR498G0714844300.01

Cytoskeleton organisation > microfilament network > myosin microfilament-based motor protein activities (24):
OsR498G1018950300.01, OsR498G0307045500.01, OsR498G0205007700.01, OsR498G1220834100.01, OsR498G0511253700.01, OsR498G0917939500.01, OsR498G0306905400.01, OsR498G0916732700.01, OsR498G0714579000.01, OsR498G0815689800.01, OsR498G0510464300.01, OsR498G0307403800.01, OsR498G0306819800.01, OsR498G0101879400.01, OsR498G0204870100.01, OsR498G0307218100.01, OsR498G0204065700.01, OsR498G0612359200.01, OsR498G1119331600.01, OsR498G0916767700.01, OsR498G0102082700.01, OsR498G1018644000.01, OsR498G1018717500.01, OsR498G0305280600.01

Cytoskeleton organisation > microfilament network > actin-membrane compartment interaction (14):
OsR498G0509616000.01 OsR498G0100225000.01 OsR498G1222067000.01 OsR498G0102286000.01 OsR498G0509822800.01 OsR498G0715020600.01 OsR498G0511006000.01 OsR498G0306624800.01 OsR498G0100224600.01 OsR498G0305263100.01 OsR498G0714916000.01 OsR498G1018745200.01 OsR498G0102789100.01 OsR498G0509615800.01
